One subsystem of Rat-GEM, a genome-scale metabolic model of Rattus norvegicus, version 2.1.0: 32 reactions and 15 genes.

1. very-long-chain 3-oxoacyl-CoA synthase (malonyl-CoA), EC 2.3.1.199
   H+ + malonyl-CoA + oleoyl-CoA → 3-oxo-11-cis-eicosenoyl-CoA + CO2 + CoA  (cytosol)
   Genes: Elovl5 or Elovl1 or Elovl4 or Elovl3 or Elovl7 or Elovl6 or Elovl2
   Evidence: PMID 10970790

2. hydroxysteroid 17-beta dehydrogenase (3-oxo-11-cis-eicosenoyl-CoA), EC 1.1.1.330
   3-oxo-11-cis-eicosenoyl-CoA + H+ + NADPH → 3(S)-hydroxy-11-cis-eicosenoyl-CoA + NADP+  (cytosol)
   Genes: Hsd17b12
   Evidence: PMID 10970790

3. very-long-chain (3R)-3-hydroxyacyl-CoA dehydratase, EC 4.2.1.134
   3(S)-hydroxy-11-cis-eicosenoyl-CoA → H2O + trans,cis-2,11-eicosadienoyl-CoA  (cytosol)
   Genes: Hacd3 or Higd2al1 or Hacd1 or Hacd4 or Hacd2
   Evidence: PMID 10970790

4. very-long-chain enoyl-CoA reductase (trans,cis-2,11-eicosadienoyl-CoA), EC 1.3.1.93
   H+ + NADPH + trans,cis-2,11-eicosadienoyl-CoA → (11Z)-eicosenoyl-CoA + NADP+  (cytosol)
   Genes: Tecr or Tecrl
   Evidence: PMID 10970790

5. very-long-chain 3-oxoacyl-CoA synthase ((11Z)-eicosenoyl-CoA), EC 2.3.1.199
   (11Z)-eicosenoyl-CoA + H+ + malonyl-CoA → 3-oxo-13cis-docosenoyl-CoA + CO2 + CoA  (cytosol)
   Genes: Elovl5 or Elovl1 or Elovl4 or Elovl3 or Elovl7 or Elovl6 or Elovl2
   Evidence: PMID 10970790

6. hydroxysteroid 17-beta dehydrogenase (3-oxo-13cis-docosenoyl-CoA), EC 1.1.1.330
   3-oxo-13cis-docosenoyl-CoA + H+ + NADPH → 3(S)-hydroxy-13-cis-docosenoyl-CoA + NADP+  (cytosol)
   Genes: Hsd17b12
   Evidence: PMID 10970790

7. very-long-chain (3R)-3-hydroxyacyl-CoA dehydratase, EC 4.2.1.134
   3(S)-hydroxy-13-cis-docosenoyl-CoA → H2O + trans,cis-2,13-docosadienoyl-CoA  (cytosol)
   Genes: Hacd3 or Higd2al1 or Hacd1 or Hacd4 or Hacd2
   Evidence: PMID 10970790

8. very-long-chain enoyl-CoA reductase (trans,cis-2,13-docosadienoyl-CoA), EC 1.3.1.93
   H+ + NADPH + trans,cis-2,13-docosadienoyl-CoA → (13Z)-docosenoyl-CoA + NADP+  (cytosol)
   Genes: Tecr or Tecrl
   Evidence: PMID 10970790

9. very-long-chain 3-oxoacyl-CoA synthase ((13Z)-docosenoyl-CoA), EC 2.3.1.199
   (13Z)-docosenoyl-CoA + H+ + malonyl-CoA → 3-oxo-cis-15-tetracosaenoyl-CoA + CO2 + CoA  (cytosol)
   Genes: Elovl5 or Elovl1 or Elovl4 or Elovl3 or Elovl7 or Elovl6 or Elovl2
   Evidence: PMID 10970790

10. hydroxysteroid 17-beta dehydrogenase (3-oxo-cis-15-tetracosaenoyl-CoA), EC 1.1.1.330
   3-oxo-cis-15-tetracosaenoyl-CoA + H+ + NADPH → 3(S)-hydroxy-cis-15-tetracosaenoyl-CoA + NADP+  (cytosol)
   Genes: Hsd17b12
   Evidence: PMID 10970790

11. very-long-chain (3R)-3-hydroxyacyl-CoA dehydratase (3(S)-hydroxy-cis-15...), EC 4.2.1.134
   3(S)-hydroxy-cis-15-tetracosaenoyl-CoA → H2O + trans,cis-2,15-tetracosadienoyl-CoA  (cytosol)
   Genes: Hacd3 or Higd2al1 or Hacd1 or Hacd4 or Hacd2
   Evidence: PMID 10970790

12. very-long-chain enoyl-CoA reductase (trans,cis-2,15-tetracosadienoyl-CoA), EC 1.3.1.93
   H+ + NADPH + trans,cis-2,15-tetracosadienoyl-CoA → (15Z)-tetracosenoyl-CoA + NADP+  (cytosol)
   Genes: Tecr or Tecrl
   Evidence: PMID 10970790

13. very-long-chain 3-oxoacyl-CoA synthase ((15Z)-tetracosenoyl-CoA), EC 2.3.1.199
   (15Z)-tetracosenoyl-CoA + H+ + malonyl-CoA → 3-oxo-hexacosenoyl-CoA + CO2 + CoA  (cytosol)
   Genes: Elovl5 or Elovl1 or Elovl4 or Elovl3 or Elovl7 or Elovl6 or Elovl2
   Evidence: PMID 10970790

14. hydroxysteroid 17-beta dehydrogenase (3-oxo-hexacosenoyl-CoA), EC 1.1.1.330
   3-oxo-hexacosenoyl-CoA + H+ + NADPH → 3(S)-hydroxy-hexacosenoyl-CoA + NADP+  (cytosol)
   Genes: Hsd17b12
   Evidence: PMID 10970790

15. very-long-chain (3R)-3-hydroxyacyl-CoA dehydratase, EC 4.2.1.134
   3(S)-hydroxy-hexacosenoyl-CoA → H2O + trans,cis-2,17-hexacosadienoyl-CoA  (cytosol)
   Genes: Hacd3 or Higd2al1 or Hacd1 or Hacd4 or Hacd2
   Evidence: PMID 10970790

16. very-long-chain enoyl-CoA reductase (trans,cis-2,17-hexacosadienoyl-CoA), EC 1.3.1.93
   H+ + NADPH + trans,cis-2,17-hexacosadienoyl-CoA → hexacosenoyl-CoA + NADP+  (cytosol)
   Genes: Tecr or Tecrl
   Evidence: PMID 10970790

17. very-long-chain 3-oxoacyl-CoA synthase (cis-vaccenoyl-CoA), EC 2.3.1.199
   cis-vaccenoyl-CoA + H+ + malonyl-CoA → 3-oxo-13-cis-eicosenoyl-CoA + CO2 + CoA  (cytosol)
   Genes: Elovl5 or Elovl1 or Elovl4 or Elovl3 or Elovl7 or Elovl6 or Elovl2
   Evidence: PMID 10970790

18. hydroxysteroid 17-beta dehydrogenase (3-oxo-13-cis-eicosenoyl-CoA), EC 1.1.1.330
   3-oxo-13-cis-eicosenoyl-CoA + H+ + NADPH → 3(S)-hydroxy-13-cis-eicosenoyl-CoA + NADP+  (cytosol)
   Genes: Hsd17b12
   Evidence: PMID 10970790

19. very-long-chain (3R)-3-hydroxyacyl-CoA dehydratase, EC 4.2.1.134
   3(S)-hydroxy-13-cis-eicosenoyl-CoA → H2O + trans,cis-2,13-eicosadienoyl-CoA  (cytosol)
   Genes: Hacd3 or Higd2al1 or Hacd1 or Hacd4 or Hacd2
   Evidence: PMID 10970790

20. very-long-chain enoyl-CoA reductase (trans,cis-2,13-eicosadienoyl-CoA), EC 1.3.1.93
   H+ + NADPH + trans,cis-2,13-eicosadienoyl-CoA → (13Z)-eicosenoyl-CoA + NADP+  (cytosol)
   Genes: Tecr or Tecrl
   Evidence: PMID 10970790

21. very-long-chain 3-oxoacyl-CoA synthase ((7Z)-octadecenoyl-CoA), EC 2.3.1.199
   (7Z)-octadecenoyl-CoA + H+ + malonyl-CoA → 3-oxo-9-cis-eicosenoyl-CoA + CO2 + CoA  (cytosol)
   Genes: Elovl5 or Elovl1 or Elovl4 or Elovl3 or Elovl7 or Elovl6 or Elovl2
   Evidence: PMID 10970790

22. hydroxysteroid 17-beta dehydrogenase (3-oxo-9-cis-eicosenoyl-CoA), EC 1.1.1.330
   3-oxo-9-cis-eicosenoyl-CoA + H+ + NADPH → 3(S)-hydroxy-9-cis-eicosenoyl-CoA + NADP+  (cytosol)
   Genes: Hsd17b12
   Evidence: PMID 10970790

23. very-long-chain (3R)-3-hydroxyacyl-CoA dehydratase, EC 4.2.1.134
   3(S)-hydroxy-9-cis-eicosenoyl-CoA → H2O + trans,cis-2,9-eicosadienoyl-CoA  (cytosol)
   Genes: Hacd3 or Higd2al1 or Hacd1 or Hacd4 or Hacd2
   Evidence: PMID 10970790

24. very-long-chain enoyl-CoA reductase (trans,cis-2,9-eicosadienoyl-CoA), EC 1.3.1.93
   H+ + NADPH + trans,cis-2,9-eicosadienoyl-CoA → 9-eicosenoyl-CoA + NADP+  (cytosol)
   Genes: Tecr or Tecrl
   Evidence: PMID 10970790

25. very-long-chain 3-oxoacyl-CoA synthase (9-eicosenoyl-CoA), EC 2.3.1.199
   9-eicosenoyl-CoA + H+ + malonyl-CoA → 3-oxo-11cis-docosenoyl-CoA + CO2 + CoA  (cytosol)
   Genes: Elovl5 or Elovl1 or Elovl4 or Elovl3 or Elovl7 or Elovl6 or Elovl2
   Evidence: PMID 10970790

26. hydroxysteroid 17-beta dehydrogenase (3-oxo-11cis-docosenoyl-CoA), EC 1.1.1.330
   3-oxo-11cis-docosenoyl-CoA + H+ + NADPH → 3(S)-hydroxy-11-cis-docosenoyl-CoA + NADP+  (cytosol)
   Genes: Hsd17b12
   Evidence: PMID 10970790

27. very-long-chain (3R)-3-hydroxyacyl-CoA dehydratase, EC 4.2.1.134
   3(S)-hydroxy-11-cis-docosenoyl-CoA → H2O + trans,cis-2,11-docosadienoyl-CoA  (cytosol)
   Genes: Hacd3 or Higd2al1 or Hacd1 or Hacd4 or Hacd2
   Evidence: PMID 10970790

28. very-long-chain enoyl-CoA reductase (trans,cis-2,11-docosadienoyl-CoA), EC 1.3.1.93
   H+ + NADPH + trans,cis-2,11-docosadienoyl-CoA → (11Z)-docosenoyl-CoA + NADP+  (cytosol)
   Genes: Tecr or Tecrl
   Evidence: PMID 10970790

29. very-long-chain 3-oxoacyl-CoA synthase ((6Z,9Z)-octadecadienoyl-CoA), EC 2.3.1.199
   (6Z,9Z)-octadecadienoyl-CoA + H+ + malonyl-CoA → 3-oxo-eicosadienoyl-CoA + CO2 + CoA  (cytosol)
   Genes: Elovl5 or Elovl1 or Elovl4 or Elovl3 or Elovl7 or Elovl6 or Elovl2
   Evidence: PMID 10970790

30. hydroxysteroid 17-beta dehydrogenase (3-oxo-eicosadienoyl-CoA), EC 1.1.1.330
   3-oxo-eicosadienoyl-CoA + H+ + NADPH → 3(S)-hydroxy-3-oxo-eicosadienoyl-CoA + NADP+  (cytosol)
   Genes: Hsd17b12
   Evidence: PMID 10970790

31. very-long-chain (3R)-3-hydroxyacyl-CoA dehydratase, EC 4.2.1.134
   3(S)-hydroxy-3-oxo-eicosadienoyl-CoA → H2O + trans,cis-2,8,11-eicosatrienoyl-CoA  (cytosol)
   Genes: Hacd3 or Higd2al1 or Hacd1 or Hacd4 or Hacd2
   Evidence: PMID 10970790

32. very-long-chain enoyl-CoA reductase (trans,cis-2,8,11-eicosatrienoyl-CoA), EC 1.3.1.93
   H+ + NADPH + trans,cis-2,8,11-eicosatrienoyl-CoA → (8Z,11Z)-eicosadienoyl-CoA + NADP+  (cytosol)
   Genes: Tecr or Tecrl
   Evidence: PMID 10970790

Subsystem: Fatty acid biosynthesis (unsaturated)